A KEGG organism pathway
Organism: Aquipseudomonas alcaligenes (Prokaryotes > Bacteria > other Gammaproteobacteria > Aquipseudomonas)
Projected from a reference pathway through KEGG orthologs, so not all of it need apply to this organism.
Only part of this genome's gene assignments is listed here.

Reaction sequence 1 (genes listed for only part of it)
1) UDP-N-acetyl-alpha-D-glucosamine => UDP-3-O-(3-hydroxytetradecanoyl)-N-acetylglucosamine. (3R)-3-Hydroxytetradecanoyl-[acyl-carrier protein] + UDP-N-acetyl-alpha-D-glucosamine <=> Acyl-carrier protein + UDP-3-O-(3-hydroxytetradecanoyl)-N-acetylglucosamine (R04567, EC 2.3.1.129). Catalysed by UDP-N-acetylglucosamine acyltransferase: A0T30_07390.
2) UDP-3-O-(3-hydroxytetradecanoyl)-N-acetylglucosamine => UDP-3-O-(3-hydroxytetradecanoyl)-D-glucosamine. UDP-3-O-(3-hydroxytetradecanoyl)-N-acetylglucosamine + H2O <=> UDP-3-O-(3-hydroxytetradecanoyl)-D-glucosamine + Acetate (R04587, EC 3.5.1.108). Catalysed by UDP-3-O-[3-hydroxymyristoyl] N-acetylglucosamine deacetylase: A0T30_05895.
3) UDP-3-O-(3-hydroxytetradecanoyl)-D-glucosamine => UDP-2,3-bis(3-hydroxytetradecanoyl)glucosamine. UDP-3-O-(3-hydroxytetradecanoyl)-D-glucosamine + (3R)-3-Hydroxytetradecanoyl-[acyl-carrier protein] <=> UDP-2,3-bis(3-hydroxytetradecanoyl)glucosamine + Acyl-carrier protein (R04550, EC 2.3.1.191). Catalysed by UDP-3-O-[3-hydroxymyristoyl] glucosamine N-acyltransferase: A0T30_07380.
4) UDP-2,3-bis(3-hydroxytetradecanoyl)glucosamine => Lipid X. UDP-2,3-bis(3-hydroxytetradecanoyl)glucosamine + H2O <=> UMP + Lipid X (R04549, EC 3.6.1.54). Catalysed by UDP-2,3-diacylglucosamine hydrolase: A0T30_10155.
5) UDP-2,3-bis(3-hydroxytetradecanoyl)glucosamine + Lipid X => Lipid A disaccharide. UDP-2,3-bis(3-hydroxytetradecanoyl)glucosamine + Lipid X <=> UDP + Lipid A disaccharide (R04606, EC 2.4.1.182). Catalysed by lipid-A-disaccharide synthase: A0T30_07395.
6) Lipid A disaccharide => 2,3,2'3'-Tetrakis(3-hydroxytetradecanoyl)-D-glucosaminyl-1,6-beta-D-glucosamine 1,4'-bisphosphate. ATP + Lipid A disaccharide <=> ADP + 2,3,2'3'-Tetrakis(3-hydroxytetradecanoyl)-D-glucosaminyl-1,6-beta-D-glucosamine 1,4'-bisphosphate (R04657, EC 2.7.1.130). Catalysed by tetraacyldisaccharide 4'-kinase: A0T30_14345.
7) 2,3,2'3'-Tetrakis(3-hydroxytetradecanoyl)-D-glucosaminyl-1,6-beta-D-glucosamine 1,4'-bisphosphate => 3-Deoxy-D-manno-octulosonyl-lipid IV(A). 2,3,2'3'-Tetrakis(3-hydroxytetradecanoyl)-D-glucosaminyl-1,6-beta-D-glucosamine 1,4'-bisphosphate + CMP-3-deoxy-D-manno-octulosonate <=> 3-Deoxy-D-manno-octulosonyl-lipid IV(A) + CMP (R04658, EC 2.4.99.12). Catalysed by 3-deoxy-D-manno-octulosonic-acid transferase: A0T30_04805.
8) 3-Deoxy-D-manno-octulosonyl-lipid IV(A) => KDO2-lipid IVA. 3-Deoxy-D-manno-octulosonyl-lipid IV(A) + CMP-3-deoxy-D-manno-octulosonate <=> KDO2-lipid IVA + CMP (R05074, EC 2.4.99.13). Catalysed by 3-deoxy-D-manno-octulosonic-acid transferase: A0T30_04805.
9) KDO2-lipid IVA => Lauroyl-KDO2-lipid IV(A). Dodecanoyl-[acyl-carrier protein] + KDO2-lipid IVA <=> Lauroyl-KDO2-lipid IV(A) + Acyl-carrier protein (R05146, EC 2.3.1.241). Catalysed by Kdo2-lipid IVA lauroyltransferase/acyltransferase: A0T30_02085, A0T30_15890.
10) Lauroyl-KDO2-lipid IV(A) => KDO2-lipid A. Reaction R05075.

Further reactions
Octadecanoyl-[acyl-carrier protein] + H. pylori KDO2-lipid IVA <=> Stearoyl-KDO2-lipid IVA + Acyl-carrier protein (R12193, EC 2.3.1.-). Catalysed by Kdo2-lipid IVA lauroyltransferase/acyltransferase: A0T30_02085, A0T30_15890.
3-Deoxy-D-manno-octulosonyl-lipid IV(A) + CMP-3-deoxy-D-manno-octulosonate <=> Di[3-deoxy-D-manno-octulosonyl]-lipid IV(A) + CMP (R06285, EC 2.4.99.13). Catalysed by 3-deoxy-D-manno-octulosonic-acid transferase: A0T30_04805.

Other genes on the map
A0T30_04700: ADP-heptose--LPS heptosyltransferase [K02841; EC 2.4.99.23]
A0T30_04695: lipopolysaccharide heptosyltransferase II [K02843; EC 2.4.99.24]
A0T30_04710: lipopolysaccharide core heptose(I) kinase RfaP [K02848; EC 2.7.1.235]

This pathway is Lipopolysaccharide biosynthesis - Aquipseudomonas alcaligenes.
KEGG pathway palc00540
Class: Metabolism > Glycan biosynthesis and metabolism
